# Cell cycle organisation > cell cycle control > cyclin-dependent regulation > cyclin-dependent protein kinase inhibitor activities > inhibitor (KRP/ICK)

Organism: Capsicum annuum
Source: MapMan bin assignment (PLAZA 5.0)

Genes assigned to this bin (5):
CAN.G1041.8, CAN.G15.1, CAN.G500.10, CAN.G767.46, CAN.G836.73

Identifier: 13.1.1.3.1
Parent bin: Cell cycle organisation > cell cycle control > cyclin-dependent regulation > cyclin-dependent protein kinase inhibitor activities
